GMP biosynthesis in Sandaracinobacteroides saxicola

Class: Purine metabolism. Proteins placed by automatic annotation (unreviewed entries).

Sub-pathway: GMP from XMP (L-Gln route)
Step 1 of 1: GMP synthase (glutamine-hydrolyzing) (EC 6.3.5.2). Genes: guaA (H3309_01450, A0A7G5IIL0)
  XMP + L-glutamine + ATP + H2O = GMP + L-glutamate + AMP + diphosphate + 2 H(+) [RHEA:11680]
